Organism: Thiomicrorhabdus xiamenensis. Proteins placed by automatic annotation (unreviewed entries).

Sub-pathway: S-methyl-5-thio-alpha-D-ribose 1-phosphate from S-methyl-5'-thioadenosine (hydrolase route)
Step 1 of 2: adenosylhomocysteine nucleosidase (EC 3.2.2.9); methylthioadenosine nucleosidase (EC 3.2.2.16). Genes: mtnN (HQN79_11365, A0A7D4NLF6)
  S-methyl-5'-thioadenosine + H2O = 5-(methylsulfanyl)-D-ribose + adenine [RHEA:13617]
  5'-deoxyadenosine + H2O = 5-deoxy-D-ribose + adenine [RHEA:29859]
  S-adenosyl-L-homocysteine + H2O = S-(5-deoxy-D-ribos-5-yl)-L-homocysteine + adenine [RHEA:17805]

Pathway: L-methionine biosynthesis via salvage pathway (amino-acid biosynthesis) in Thiomicrorhabdus xiamenensis.
